A KEGG organism pathway
Organism: Reichenbachiella carrageenanivorans (Prokaryotes > Bacteria > Bacteroidota > Reichenbachiella)
Derived from the reference map by orthology, which does not show that the pathway is active here.

[Reaction sequence 1]
1. D-Glyceraldehyde 3-phosphate + Pyruvate <=> 1-Deoxy-D-xylulose 5-phosphate. Pyruvate + D-Glyceraldehyde 3-phosphate <=> 1-Deoxy-D-xylulose 5-phosphate + CO2 (R05636, EC 2.2.1.7). Catalysed by 1-deoxy-D-xylulose-5-phosphate synthase: dxs (N7E81_05865).
2. 1-Deoxy-D-xylulose 5-phosphate => 2-C-Methyl-D-erythritol 4-phosphate. 2-C-Methyl-D-erythritol 4-phosphate + NADP+ <=> 1-Deoxy-D-xylulose 5-phosphate + NADPH + H+ (R05688, EC 1.1.1.267). Catalysed by 1-deoxy-D-xylulose-5-phosphate reductoisomerase: N7E81_11340.
3. 2-C-Methyl-D-erythritol 4-phosphate => 4-(Cytidine 5'-diphospho)-2-C-methyl-D-erythritol. 2-C-Methyl-D-erythritol 4-phosphate + CTP <=> 4-(Cytidine 5'-diphospho)-2-C-methyl-D-erythritol + Diphosphate (R05633, EC 2.7.7.60). Catalysed by 2-C-methyl-D-erythritol 4-phosphate cytidylyltransferase: N7E81_00185.
4. 4-(Cytidine 5'-diphospho)-2-C-methyl-D-erythritol => 2-Phospho-4-(cytidine 5'-diphospho)-2-C-methyl-D-erythritol. 4-(Cytidine 5'-diphospho)-2-C-methyl-D-erythritol + ATP <=> 2-Phospho-4-(cytidine 5'-diphospho)-2-C-methyl-D-erythritol + ADP (R05634, EC 2.7.1.148). Catalysed by 4-diphosphocytidyl-2-C-methyl-D-erythritol kinase: ispE (N7E81_17980).
5. 2-Phospho-4-(cytidine 5'-diphospho)-2-C-methyl-D-erythritol => 2-C-Methyl-D-erythritol 2,4-cyclodiphosphate. 2-Phospho-4-(cytidine 5'-diphospho)-2-C-methyl-D-erythritol <=> 2-C-Methyl-D-erythritol 2,4-cyclodiphosphate + CMP (R05637, EC 4.6.1.12). Catalysed by 2-C-methyl-D-erythritol 2,4-cyclodiphosphate synthase: ispF (N7E81_04465).
6. 2-C-Methyl-D-erythritol 2,4-cyclodiphosphate => 1-Hydroxy-2-methyl-2-butenyl 4-diphosphate. 2-C-Methyl-D-erythritol 2,4-cyclodiphosphate + 2 Reduced ferredoxin <=> 1-Hydroxy-2-methyl-2-butenyl 4-diphosphate + H2O + 2 Oxidized ferredoxin (R08689, EC 1.17.7.1). Catalysed by (E)-4-hydroxy-3-methylbut-2-enyl-diphosphate synthase: ispG (N7E81_02185). Alternatively: 1-Hydroxy-2-methyl-2-butenyl 4-diphosphate + H2O + Oxidized flavodoxin <=> 2-C-Methyl-D-erythritol 2,4-cyclodiphosphate + Reduced flavodoxin (R10859, EC 1.17.7.3). Catalysed by (E)-4-hydroxy-3-methylbut-2-enyl-diphosphate synthase: ispG.
7. 1-Hydroxy-2-methyl-2-butenyl 4-diphosphate => Isopentenyl diphosphate. 1-Hydroxy-2-methyl-2-butenyl 4-diphosphate + 2 Reduced ferredoxin + 2 H+ <=> Isopentenyl diphosphate + 2 Oxidized ferredoxin + H2O (R05884, EC 1.17.7.4). Catalysed by 4-hydroxy-3-methylbut-2-en-1-yl diphosphate reductase: N7E81_04430.
8. Isopentenyl diphosphate <=> Dimethylallyl diphosphate (R01123, EC 5.3.3.2). Catalysed by isopentenyl-diphosphate Delta-isomerase: idi (N7E81_12850).

[Reaction sequence 2]
1. Dimethylallyl diphosphate + Isopentenyl diphosphate => Geranyl diphosphate. Dimethylallyl diphosphate + Isopentenyl diphosphate <=> Diphosphate + Geranyl diphosphate (R01658, EC 2.5.1.1). Catalysed by geranylgeranyl diphosphate synthase, type II: N7E81_04940.
2. Geranyl diphosphate + Isopentenyl diphosphate => trans,trans-Farnesyl diphosphate. Geranyl diphosphate + Isopentenyl diphosphate <=> Diphosphate + trans,trans-Farnesyl diphosphate (R02003, EC 2.5.1.10). Catalysed by geranylgeranyl diphosphate synthase, type II: N7E81_04940.
3. trans,trans-Farnesyl diphosphate + Isopentenyl diphosphate => Geranylgeranyl diphosphate. trans,trans-Farnesyl diphosphate + Isopentenyl diphosphate <=> Diphosphate + Geranylgeranyl diphosphate (R02061, EC 2.5.1.29). Catalysed by geranylgeranyl diphosphate synthase, type II: N7E81_04940.

[Further reactions]
  Acetyl-CoA <=> Acetoacetyl-CoA. 2 Acetyl-CoA <=> CoA + Acetoacetyl-CoA (R00238, EC 2.3.1.9). Catalysed by acetyl-CoA C-acetyltransferase: N7E81_08840.
  1-Hydroxy-2-methyl-2-butenyl 4-diphosphate => Dimethylallyl diphosphate. Dimethylallyl diphosphate + 2 Oxidized ferredoxin + H2O <=> 1-Hydroxy-2-methyl-2-butenyl 4-diphosphate + 2 Reduced ferredoxin + 2 H+ (R08210, EC 1.17.7.4). Catalysed by 4-hydroxy-3-methylbut-2-en-1-yl diphosphate reductase: N7E81_04430.
  trans,trans-Farnesyl diphosphate => di-trans,poly-cis-Undecaprenyl diphosphate. trans,trans-Farnesyl diphosphate + 8 Isopentenyl diphosphate <=> di-trans,poly-cis-Undecaprenyl diphosphate + 8 Diphosphate (R06447, EC 2.5.1.31). Catalysed by undecaprenyl diphosphate synthase: N7E81_03675.
  trans,trans-Farnesyl diphosphate => all-trans-Octaprenyl diphosphate. trans,trans-Farnesyl diphosphate + 5 Isopentenyl diphosphate <=> all-trans-Octaprenyl diphosphate + 5 Diphosphate (R09248, EC 2.5.1.90). Catalysed by octaprenyl-diphosphate synthase: N7E81_17615.
  S-Farnesyl protein => Protein C-terminal S-farnesyl-L-cysteine. S-Farnesyl protein + H2O <=> Protein C-terminal S-farnesyl-L-cysteine + Peptide (R09845, EC 3.4.24.84). Catalysed by STE24 endopeptidase: N7E81_11055.

The pathway described above: Terpenoid backbone biosynthesis - Reichenbachiella carrageenanivorans
KEGG pathway rcg00900
Class: Metabolism > Metabolism of terpenoids and polyketides

[Modules complete in this genome]
  C10-C20 isoprenoid biosynthesis, bacteria (M00364)
  C5 isoprenoid biosynthesis, non-mevalonate pathway (M00096)
